L-homocysteine biosynthesis in Pseudonocardia petroleophila

Class: Amino-acid biosynthesis. Proteins placed by automatic annotation (unreviewed entries).

Sub-pathway: L-homocysteine from S-adenosyl-L-homocysteine
Step 1 of 1: adenosylhomocysteinase (EC 3.13.2.1). Genes: ahcY (H6H00_13335, A0A7G7MPR0)
  S-adenosyl-L-homocysteine + H2O = L-homocysteine + adenosine [RHEA:21708]
